Phosphatidylethanolamine biosynthesis in Colius striatus

Class: Phospholipid metabolism. Proteins placed by automatic annotation (unreviewed entries).

Other members. Genes: N325_11060 (A0A091L184)
